One subsystem of KBase model GCF_000231015.2, a genome-scale metabolic model of Desulfurococcus amylolyticus DSM 16532: 10 reactions and 3 genes.
The model file names no subsystems; reactions are grouped by the subsystem or pathway that their identifiers have in BiGG, VMH, KEGG or MetaCyc, so a group may be only a fragment of its pathway.

1. (R)-Mevalonate:NADP+ oxidoreductase (CoA acylating), EC 1.1.1.34
   2 NADPH + 2 H+ + HMG-CoA → 2 NADP + CoA + Mevalonic acid  (cytosol)
   KEGG R02082

2. ATP:(R)-mevalonate 5-phosphotransferase, EC 2.7.1.36
   ATP + Mevalonic acid ⇌ ADP + H+ + 5-phosphomevalonate  (cytosol)
   Genes: mvk
   KEGG R02245

3. ATP:(R)-5-phosphomevalonate phosphotransferase, EC 2.7.4.2
   ATP + H+ + 5-phosphomevalonate → ADP + 5-diphosphomevalonate  (cytosol)
   KEGG R03245

4. ATP:(R)-5-diphosphomevalonate carboxy-lyase (adding ATP; isopentenyl-diphosphate-forming), EC 4.1.1.33
   ATP + 5-diphosphomevalonate → ADP + Phosphate + CO2 + Isopentenyldiphosphate  (cytosol)
   KEGG R01121

5. trans,trans-Farnesyl-diphosphate:isopentenyl-diphosphate farnesyltranstransferase, EC 2.5.1.29
   Isopentenyldiphosphate + Farnesyldiphosphate → PPi + H+ + Geranylgeranyl diphosphate  (cytosol)
   Genes: DESFE_RS00415
   KEGG R02061

6. Isopentenyl-diphosphate delta3-delta2-isomerase, EC 5.3.3.2
   Isopentenyldiphosphate ⇌ DMAPP  (cytosol)
   Genes: fni
   KEGG R01123

7. Dimethylallyl-diphosphate:isopentenyl-diphosphate, EC 2.5.1.1
   Isopentenyldiphosphate + DMAPP → PPi + H+ + Geranyldiphosphate  (cytosol)
   Genes: DESFE_RS00415
   KEGG R01658

8. Geranyl-diphosphate:isopentenyl-diphosphate geranyltrans-transferase, EC 2.5.1.10
   Isopentenyldiphosphate + Geranyldiphosphate → PPi + H+ + Farnesyldiphosphate  (cytosol)
   Genes: DESFE_RS00415
   KEGG R02003

9. (2E,6E)-farnesyl-diphosphate:isopentenyl-diphosphate farnesyltranstransferase (adding 3 isopentenyl units), EC 2.5.1.83
   3 Isopentenyldiphosphate + Farnesyldiphosphate → 3 PPi + 3 H+ + all-trans-Hexaprenyl diphosphate  (cytosol)
   KEGG R09245

10. Undecaprenyl diphosphate synthase, EC 2.5.1.31
   8 Isopentenyldiphosphate + Farnesyldiphosphate → 8 PPi + 8 H+ + Bactoprenyl diphosphate  (cytosol)

Subsystem: Terpenoid backbone biosynthesis